Reactions with no subsystem in Kluyveromyces marxianus (part 7 of 17)
Subsystem of ecModel_batch (Yeast-Species-GEMs, ec_Kluyveromyces_marxianus_GEM), a genome-scale metabolic model of Kluyveromyces marxianus. It holds 3332 reactions and 596 genes.

- diglyceride (1-18:0, 2-16:1) [cytoplasm] -> diglyceride (1-18:0, 2-16:1) [nucleus]. diglyceride (1-18:0, 2-16:1) transport, nucleus-cytoplasm (reversible), no gene assigned.
- diglyceride (1-18:0, 2-16:1) [nucleus] -> diglyceride (1-18:0, 2-16:1) [cytoplasm]. diglyceride (1-18:0, 2-16:1) transport, nucleus-cytoplasm, no gene assigned.
- diglyceride (1-18:0, 2-16:1) [cytoplasm] -> diglyceride (1-18:0, 2-16:1) [mitochondrial membrane]. diglyceride (1-18:0, 2-16:1) transport, mitochondrial membrane-cytoplasm (reversible), no gene assigned.
- diglyceride (1-18:0, 2-16:1) [mitochondrial membrane] -> diglyceride (1-18:0, 2-16:1) [cytoplasm]. diglyceride (1-18:0, 2-16:1) transport, mitochondrial membrane-cytoplasm, no gene assigned.
- ceramide-2' (C24) [Golgi] + 1-phosphatidyl-1D-myo-inositol (1-18:1, 2-16:1) [Golgi membrane] -> inositol-P-ceramide B' (C24) [Golgi] + diglyceride (1-18:1, 2-16:1) [Golgi membrane]. IPC synthase (PI (1-18:1, 2-16:1) ceramide-2' (C24)) (EC 2.-.-.-), encoded by KEI1 and AUR1.
- diglyceride (1-18:1, 2-16:1) [Golgi membrane] -> diglyceride (1-18:1, 2-16:1) [endoplasmic reticulum membrane]. diglyceride (1-18:1, 2-16:1) transport, ER membrane-Golgi membrane (reversible), no gene assigned.
- diglyceride (1-18:1, 2-16:1) [endoplasmic reticulum membrane] -> diglyceride (1-18:1, 2-16:1) [Golgi membrane]. diglyceride (1-18:1, 2-16:1) transport, ER membrane-Golgi membrane, no gene assigned.
- diglyceride (1-18:1, 2-16:1) [endoplasmic reticulum membrane] -> 0.592944 diglyceride backbone [endoplasmic reticulum membrane] + 0.254413 C16:1 chain [cytoplasm] + 0.282467 C18:1 chain [cytoplasm]. diglyceride (1-18:1, 2-16:1) [endoplasmic reticulum membrane] SLIME rxn, no gene assigned.
- diglyceride (1-18:1, 2-16:1) [endoplasmic reticulum membrane] -> diglyceride (1-18:1, 2-16:1) [cytoplasm]. diglyceride (1-18:1, 2-16:1) transport, cytoplasm-ER membrane (reversible), no gene assigned.
- diglyceride (1-18:1, 2-16:1) [cytoplasm] -> diglyceride (1-18:1, 2-16:1) [endoplasmic reticulum membrane]. diglyceride (1-18:1, 2-16:1) transport, cytoplasm-ER membrane, no gene assigned.
- diglyceride (1-18:1, 2-16:1) [cytoplasm] -> diglyceride (1-18:1, 2-16:1) [lipid particle]. diglyceride (1-18:1, 2-16:1) transport, cytoplasm-lipid particle, no gene assigned.
- diglyceride (1-18:1, 2-16:1) [lipid particle] -> diglyceride (1-18:1, 2-16:1) [cytoplasm]. diglyceride (1-18:1, 2-16:1) transport, cytoplasm-lipid particle (reversible), no gene assigned.
- diglyceride (1-18:1, 2-16:1) [cytoplasm] -> diglyceride (1-18:1, 2-16:1) [nucleus]. diglyceride (1-18:1, 2-16:1) transport, nucleus-cytoplasm (reversible), no gene assigned.
- diglyceride (1-18:1, 2-16:1) [nucleus] -> diglyceride (1-18:1, 2-16:1) [cytoplasm]. diglyceride (1-18:1, 2-16:1) transport, nucleus-cytoplasm, no gene assigned.
- diglyceride (1-18:1, 2-16:1) [cytoplasm] -> diglyceride (1-18:1, 2-16:1) [mitochondrial membrane]. diglyceride (1-18:1, 2-16:1) transport, mitochondrial membrane-cytoplasm (reversible), no gene assigned.
- diglyceride (1-18:1, 2-16:1) [mitochondrial membrane] -> diglyceride (1-18:1, 2-16:1) [cytoplasm]. diglyceride (1-18:1, 2-16:1) transport, mitochondrial membrane-cytoplasm, no gene assigned.
- ceramide-2' (C24) [Golgi] + 1-phosphatidyl-1D-myo-inositol (1-16:0, 2-18:1) [Golgi membrane] -> inositol-P-ceramide B' (C24) [Golgi] + diglyceride (1-16:0, 2-18:1) [Golgi membrane]. IPC synthase (PI (1-16:0, 2-18:1) ceramide-2' (C24)) (EC 2.-.-.-), encoded by KEI1 and AUR1.
- diglyceride (1-16:0, 2-18:1) [Golgi membrane] -> diglyceride (1-16:0, 2-18:1) [endoplasmic reticulum membrane]. diglyceride (1-16:0, 2-18:1) transport, ER membrane-Golgi membrane (reversible), no gene assigned.
- diglyceride (1-16:0, 2-18:1) [endoplasmic reticulum membrane] -> diglyceride (1-16:0, 2-18:1) [Golgi membrane]. diglyceride (1-16:0, 2-18:1) transport, ER membrane-Golgi membrane, no gene assigned.
- diglyceride (1-16:0, 2-18:1) [endoplasmic reticulum membrane] -> 0.59496 diglyceride backbone [endoplasmic reticulum membrane] + 0.256429 C16:0 chain [cytoplasm] + 0.282467 C18:1 chain [cytoplasm]. diglyceride (1-16:0, 2-18:1) [endoplasmic reticulum membrane] SLIME rxn, no gene assigned.
- diglyceride (1-16:0, 2-18:1) [endoplasmic reticulum membrane] -> diglyceride (1-16:0, 2-18:1) [cytoplasm]. diglyceride (1-16:0, 2-18:1) transport, cytoplasm-ER membrane (reversible), no gene assigned.
- diglyceride (1-16:0, 2-18:1) [cytoplasm] -> diglyceride (1-16:0, 2-18:1) [endoplasmic reticulum membrane]. diglyceride (1-16:0, 2-18:1) transport, cytoplasm-ER membrane, no gene assigned.
- diglyceride (1-16:0, 2-18:1) [cytoplasm] -> diglyceride (1-16:0, 2-18:1) [lipid particle]. diglyceride (1-16:0, 2-18:1) transport, cytoplasm-lipid particle, no gene assigned.
- diglyceride (1-16:0, 2-18:1) [lipid particle] -> diglyceride (1-16:0, 2-18:1) [cytoplasm]. diglyceride (1-16:0, 2-18:1) transport, cytoplasm-lipid particle (reversible), no gene assigned.
- diglyceride (1-16:0, 2-18:1) [cytoplasm] -> diglyceride (1-16:0, 2-18:1) [nucleus]. diglyceride (1-16:0, 2-18:1) transport, nucleus-cytoplasm (reversible), no gene assigned.
- diglyceride (1-16:0, 2-18:1) [nucleus] -> diglyceride (1-16:0, 2-18:1) [cytoplasm]. diglyceride (1-16:0, 2-18:1) transport, nucleus-cytoplasm, no gene assigned.
- diglyceride (1-16:0, 2-18:1) [cytoplasm] -> diglyceride (1-16:0, 2-18:1) [mitochondrial membrane]. diglyceride (1-16:0, 2-18:1) transport, mitochondrial membrane-cytoplasm (reversible), no gene assigned.
- diglyceride (1-16:0, 2-18:1) [mitochondrial membrane] -> diglyceride (1-16:0, 2-18:1) [cytoplasm]. diglyceride (1-16:0, 2-18:1) transport, mitochondrial membrane-cytoplasm, no gene assigned.
- ceramide-2' (C24) [Golgi] + 1-phosphatidyl-1D-myo-inositol (1-16:1, 2-18:1) [Golgi membrane] -> inositol-P-ceramide B' (C24) [Golgi] + diglyceride (1-16:1, 2-18:1) [Golgi membrane]. IPC synthase (PI (1-16:1, 2-18:1) ceramide-2' (C24)) (EC 2.-.-.-), encoded by KEI1 and AUR1.
- diglyceride (1-16:1, 2-18:1) [Golgi membrane] -> diglyceride (1-16:1, 2-18:1) [endoplasmic reticulum membrane]. diglyceride (1-16:1, 2-18:1) transport, ER membrane-Golgi membrane (reversible), no gene assigned.
- diglyceride (1-16:1, 2-18:1) [endoplasmic reticulum membrane] -> diglyceride (1-16:1, 2-18:1) [Golgi membrane]. diglyceride (1-16:1, 2-18:1) transport, ER membrane-Golgi membrane, no gene assigned.
- diglyceride (1-16:1, 2-18:1) [endoplasmic reticulum membrane] -> 0.592944 diglyceride backbone [endoplasmic reticulum membrane] + 0.254413 C16:1 chain [cytoplasm] + 0.282467 C18:1 chain [cytoplasm]. diglyceride (1-16:1, 2-18:1) [endoplasmic reticulum membrane] SLIME rxn, no gene assigned.
- diglyceride (1-16:1, 2-18:1) [endoplasmic reticulum membrane] -> diglyceride (1-16:1, 2-18:1) [cytoplasm]. diglyceride (1-16:1, 2-18:1) transport, cytoplasm-ER membrane (reversible), no gene assigned.
- diglyceride (1-16:1, 2-18:1) [cytoplasm] -> diglyceride (1-16:1, 2-18:1) [endoplasmic reticulum membrane]. diglyceride (1-16:1, 2-18:1) transport, cytoplasm-ER membrane, no gene assigned.
- diglyceride (1-16:1, 2-18:1) [cytoplasm] -> diglyceride (1-16:1, 2-18:1) [lipid particle]. diglyceride (1-16:1, 2-18:1) transport, cytoplasm-lipid particle, no gene assigned.
- diglyceride (1-16:1, 2-18:1) [lipid particle] -> diglyceride (1-16:1, 2-18:1) [cytoplasm]. diglyceride (1-16:1, 2-18:1) transport, cytoplasm-lipid particle (reversible), no gene assigned.
- diglyceride (1-16:1, 2-18:1) [cytoplasm] -> diglyceride (1-16:1, 2-18:1) [nucleus]. diglyceride (1-16:1, 2-18:1) transport, nucleus-cytoplasm (reversible), no gene assigned.
- diglyceride (1-16:1, 2-18:1) [nucleus] -> diglyceride (1-16:1, 2-18:1) [cytoplasm]. diglyceride (1-16:1, 2-18:1) transport, nucleus-cytoplasm, no gene assigned.
- diglyceride (1-16:1, 2-18:1) [cytoplasm] -> diglyceride (1-16:1, 2-18:1) [mitochondrial membrane]. diglyceride (1-16:1, 2-18:1) transport, mitochondrial membrane-cytoplasm (reversible), no gene assigned.
- diglyceride (1-16:1, 2-18:1) [mitochondrial membrane] -> diglyceride (1-16:1, 2-18:1) [cytoplasm]. diglyceride (1-16:1, 2-18:1) transport, mitochondrial membrane-cytoplasm, no gene assigned.
- ceramide-2' (C24) [Golgi] + 1-phosphatidyl-1D-myo-inositol (1-18:0, 2-18:1) [Golgi membrane] -> inositol-P-ceramide B' (C24) [Golgi] + diglyceride (1-18:0, 2-18:1) [Golgi membrane]. IPC synthase (PI (1-18:0, 2-18:1) ceramide-2' (C24)) (EC 2.-.-.-), encoded by KEI1 and AUR1.
- diglyceride (1-18:0, 2-18:1) [Golgi membrane] -> diglyceride (1-18:0, 2-18:1) [endoplasmic reticulum membrane]. diglyceride (1-18:0, 2-18:1) transport, ER membrane-Golgi membrane (reversible), no gene assigned.
- diglyceride (1-18:0, 2-18:1) [endoplasmic reticulum membrane] -> diglyceride (1-18:0, 2-18:1) [Golgi membrane]. diglyceride (1-18:0, 2-18:1) transport, ER membrane-Golgi membrane, no gene assigned.
- diglyceride (1-18:0, 2-18:1) [endoplasmic reticulum membrane] -> 0.623014 diglyceride backbone [endoplasmic reticulum membrane] + 0.284483 C18:0 chain [cytoplasm] + 0.282467 C18:1 chain [cytoplasm]. diglyceride (1-18:0, 2-18:1) [endoplasmic reticulum membrane] SLIME rxn, no gene assigned.
- diglyceride (1-18:0, 2-18:1) [endoplasmic reticulum membrane] -> diglyceride (1-18:0, 2-18:1) [cytoplasm]. diglyceride (1-18:0, 2-18:1) transport, cytoplasm-ER membrane (reversible), no gene assigned.
- diglyceride (1-18:0, 2-18:1) [cytoplasm] -> diglyceride (1-18:0, 2-18:1) [endoplasmic reticulum membrane]. diglyceride (1-18:0, 2-18:1) transport, cytoplasm-ER membrane, no gene assigned.
- diglyceride (1-18:0, 2-18:1) [cytoplasm] -> diglyceride (1-18:0, 2-18:1) [lipid particle]. diglyceride (1-18:0, 2-18:1) transport, cytoplasm-lipid particle, no gene assigned.
- diglyceride (1-18:0, 2-18:1) [lipid particle] -> diglyceride (1-18:0, 2-18:1) [cytoplasm]. diglyceride (1-18:0, 2-18:1) transport, cytoplasm-lipid particle (reversible), no gene assigned.
- diglyceride (1-18:0, 2-18:1) [cytoplasm] -> diglyceride (1-18:0, 2-18:1) [nucleus]. diglyceride (1-18:0, 2-18:1) transport, nucleus-cytoplasm (reversible), no gene assigned.
- diglyceride (1-18:0, 2-18:1) [nucleus] -> diglyceride (1-18:0, 2-18:1) [cytoplasm]. diglyceride (1-18:0, 2-18:1) transport, nucleus-cytoplasm, no gene assigned.
- ceramide-2' (C24) [Golgi] + 1-phosphatidyl-1D-myo-inositol (1-18:1, 2-18:1) [Golgi membrane] -> inositol-P-ceramide B' (C24) [Golgi] + diglyceride (1-18:1, 2-18:1) [Golgi membrane]. IPC synthase (PI (1-18:1, 2-18:1) ceramide-2' (C24)) (EC 2.-.-.-), encoded by KEI1 and AUR1.
- diglyceride (1-18:1, 2-18:1) [Golgi membrane] -> diglyceride (1-18:1, 2-18:1) [endoplasmic reticulum membrane]. diglyceride (1-18:1, 2-18:1) transport, ER membrane-Golgi membrane (reversible), no gene assigned.
- diglyceride (1-18:1, 2-18:1) [endoplasmic reticulum membrane] -> diglyceride (1-18:1, 2-18:1) [Golgi membrane]. diglyceride (1-18:1, 2-18:1) transport, ER membrane-Golgi membrane, no gene assigned.
- diglyceride (1-18:1, 2-18:1) [endoplasmic reticulum membrane] -> 0.620998 diglyceride backbone [endoplasmic reticulum membrane] + 0.564934 C18:1 chain [cytoplasm]. diglyceride (1-18:1, 2-18:1) [endoplasmic reticulum membrane] SLIME rxn, no gene assigned.
- diglyceride (1-18:1, 2-18:1) [endoplasmic reticulum membrane] -> diglyceride (1-18:1, 2-18:1) [cytoplasm]. diglyceride (1-18:1, 2-18:1) transport, cytoplasm-ER membrane (reversible), no gene assigned.
- diglyceride (1-18:1, 2-18:1) [cytoplasm] -> diglyceride (1-18:1, 2-18:1) [endoplasmic reticulum membrane]. diglyceride (1-18:1, 2-18:1) transport, cytoplasm-ER membrane, no gene assigned.
- diglyceride (1-18:1, 2-18:1) [cytoplasm] -> diglyceride (1-18:1, 2-18:1) [lipid particle]. diglyceride (1-18:1, 2-18:1) transport, cytoplasm-lipid particle, no gene assigned.
- diglyceride (1-18:1, 2-18:1) [lipid particle] -> diglyceride (1-18:1, 2-18:1) [cytoplasm]. diglyceride (1-18:1, 2-18:1) transport, cytoplasm-lipid particle (reversible), no gene assigned.
- diglyceride (1-18:1, 2-18:1) [cytoplasm] -> diglyceride (1-18:1, 2-18:1) [nucleus]. diglyceride (1-18:1, 2-18:1) transport, nucleus-cytoplasm (reversible), no gene assigned.
- diglyceride (1-18:1, 2-18:1) [nucleus] -> diglyceride (1-18:1, 2-18:1) [cytoplasm]. diglyceride (1-18:1, 2-18:1) transport, nucleus-cytoplasm, no gene assigned.
- ceramide-2' (C24) [Golgi] -> 0.668141 ceramide backbone [Golgi] + 0.284483 C18:0 chain [cytoplasm] + 0.368644 C24:0 chain [cytoplasm]. ceramide-2' (C24) [Golgi] SLIME rxn, no gene assigned.
- ceramide backbone [Golgi] -> ceramide backbone [cytoplasm]. ceramide transport, no gene assigned.
- ceramide-2' (C24) [Golgi] -> ceramide-2' (C24) [endoplasmic reticulum]. ceramide-2' (sphinganine:n-C24:0OH) transport (reversible), no gene assigned.
- ceramide-1 (C26) [endoplasmic reticulum] + H+ [endoplasmic reticulum] + NADPH [endoplasmic reticulum] + oxygen [endoplasmic reticulum] + 7.5689e-05 prot_W0T7X4 [cytoplasm] -> ceramide-2' (C26) [endoplasmic reticulum] + H2O [endoplasmic reticulum] + NADP(+) [endoplasmic reticulum]. ceramide-1 hydroxylase (26C) (No1), encoded by SCS7.
- ceramide-2' (C26) [endoplasmic reticulum] -> ceramide-2' (C26) [Golgi]. ceramide-2' (sphinganine:n-C26:0OH) transport, no gene assigned.
- ceramide-2' (C26) [Golgi] + 1-phosphatidyl-1D-myo-inositol (1-16:0, 2-16:1) [Golgi membrane] -> inositol-P-ceramide B' (C26) [Golgi] + diglyceride (1-16:0, 2-16:1) [Golgi membrane]. IPC synthase (PI (1-16:0, 2-16:1) ceramide-2' (C26)) (EC 2.-.-.-), encoded by KEI1 and AUR1.
- inositol-P-ceramide B' (C26) [Golgi] -> 0.938317 inositol-P-ceramide backbone [Golgi] + 0.284483 C18:0 chain [cytoplasm] + 0.396698 C26:0 chain [cytoplasm]. inositol-P-ceramide B' (C26) [Golgi] SLIME rxn, no gene assigned.
- inositol-P-ceramide B' (C26) [Golgi] -> inositol-P-ceramide B' (C26) [endoplasmic reticulum]. IPC transport, no gene assigned.
- inositol-P-ceramide B' (C26) [endoplasmic reticulum] -> inositol-P-ceramide B' (C26) [Golgi]. IPC transport (reversible), no gene assigned.
- ceramide-2' (C26) [Golgi] + 1-phosphatidyl-1D-myo-inositol (1-16:1, 2-16:1) [Golgi membrane] -> inositol-P-ceramide B' (C26) [Golgi] + diglyceride (1-16:1, 2-16:1) [Golgi membrane]. IPC synthase (PI (1-16:1, 2-16:1) ceramide-2' (C26)) (EC 2.-.-.-), encoded by KEI1 and AUR1.
- ceramide-2' (C26) [Golgi] + 1-phosphatidyl-1D-myo-inositol (1-18:0, 2-16:1) [Golgi membrane] -> inositol-P-ceramide B' (C26) [Golgi] + diglyceride (1-18:0, 2-16:1) [Golgi membrane]. IPC synthase (PI (1-18:0, 2-16:1) ceramide-2' (C26)) (EC 2.-.-.-), encoded by KEI1 and AUR1.
- ceramide-2' (C26) [Golgi] + 1-phosphatidyl-1D-myo-inositol (1-18:1, 2-16:1) [Golgi membrane] -> inositol-P-ceramide B' (C26) [Golgi] + diglyceride (1-18:1, 2-16:1) [Golgi membrane]. IPC synthase (PI (1-18:1, 2-16:1) ceramide-2' (C26)) (EC 2.-.-.-), encoded by KEI1 and AUR1.
- ceramide-2' (C26) [Golgi] + 1-phosphatidyl-1D-myo-inositol (1-16:0, 2-18:1) [Golgi membrane] -> inositol-P-ceramide B' (C26) [Golgi] + diglyceride (1-16:0, 2-18:1) [Golgi membrane]. IPC synthase (PI (1-16:0, 2-18:1) ceramide-2' (C26)) (EC 2.-.-.-), encoded by KEI1 and AUR1.
- ceramide-2' (C26) [Golgi] + 1-phosphatidyl-1D-myo-inositol (1-16:1, 2-18:1) [Golgi membrane] -> inositol-P-ceramide B' (C26) [Golgi] + diglyceride (1-16:1, 2-18:1) [Golgi membrane]. IPC synthase (PI (1-16:1, 2-18:1) ceramide-2' (C26)) (EC 2.-.-.-), encoded by KEI1 and AUR1.
- ceramide-2' (C26) [Golgi] + 1-phosphatidyl-1D-myo-inositol (1-18:0, 2-18:1) [Golgi membrane] -> inositol-P-ceramide B' (C26) [Golgi] + diglyceride (1-18:0, 2-18:1) [Golgi membrane]. IPC synthase (PI (1-18:0, 2-18:1) ceramide-2' (C26)) (EC 2.-.-.-), encoded by KEI1 and AUR1.
- ceramide-2' (C26) [Golgi] + 1-phosphatidyl-1D-myo-inositol (1-18:1, 2-18:1) [Golgi membrane] -> inositol-P-ceramide B' (C26) [Golgi] + diglyceride (1-18:1, 2-18:1) [Golgi membrane]. IPC synthase (PI (1-18:1, 2-18:1) ceramide-2' (C26)) (EC 2.-.-.-), encoded by KEI1 and AUR1.
- ceramide-2' (C26) [Golgi] -> 0.696195 ceramide backbone [Golgi] + 0.284483 C18:0 chain [cytoplasm] + 0.396698 C26:0 chain [cytoplasm]. ceramide-2' (C26) [Golgi] SLIME rxn, no gene assigned.
- ceramide-2' (C26) [Golgi] -> ceramide-2' (C26) [endoplasmic reticulum]. ceramide-2' (sphinganine:n-C26:0OH) transport (reversible), no gene assigned.
- ceramide-2 (C24) [endoplasmic reticulum] + H+ [endoplasmic reticulum] + NADPH [endoplasmic reticulum] + oxygen [endoplasmic reticulum] + 7.5689e-05 prot_W0T7X4 [cytoplasm] -> ceramide-3 (C24) [endoplasmic reticulum] + H2O [endoplasmic reticulum] + NADP(+) [endoplasmic reticulum]. ceramide-3 synthase (24C) (No1), encoded by SCS7.
- ceramide-3 (C24) [endoplasmic reticulum] -> ceramide-3 (C24) [Golgi]. ceramide-3 (Phytosphingosine:n-C24:0OH) transport, no gene assigned.
- ceramide-3 (C24) [Golgi] + 1-phosphatidyl-1D-myo-inositol (1-16:0, 2-16:1) [Golgi membrane] -> inositol-P-ceramide C (C24) [Golgi] + diglyceride (1-16:0, 2-16:1) [Golgi membrane]. IPC synthase (PI (1-16:0, 2-16:1) ceramide-3 (C24)) (EC 2.-.-.-), encoded by KEI1 and AUR1.
- inositol-P-ceramide C (C24) [Golgi] -> 0.926263 inositol-P-ceramide backbone [Golgi] + 0.284483 C18:0 chain [cytoplasm] + 0.368644 C24:0 chain [cytoplasm]. inositol-P-ceramide C (C24) [Golgi] SLIME rxn, no gene assigned.
- inositol-P-ceramide C (C24) [Golgi] -> inositol-P-ceramide C (C24) [endoplasmic reticulum]. IPC transport, no gene assigned.
- inositol-P-ceramide C (C24) [endoplasmic reticulum] -> inositol-P-ceramide C (C24) [Golgi]. IPC transport (reversible), no gene assigned.
- ceramide-3 (C24) [Golgi] + 1-phosphatidyl-1D-myo-inositol (1-16:1, 2-16:1) [Golgi membrane] -> inositol-P-ceramide C (C24) [Golgi] + diglyceride (1-16:1, 2-16:1) [Golgi membrane]. IPC synthase (PI (1-16:1, 2-16:1) ceramide-3 (C24)) (EC 2.-.-.-), encoded by KEI1 and AUR1.
- ceramide-3 (C24) [Golgi] + 1-phosphatidyl-1D-myo-inositol (1-18:0, 2-16:1) [Golgi membrane] -> inositol-P-ceramide C (C24) [Golgi] + diglyceride (1-18:0, 2-16:1) [Golgi membrane]. IPC synthase (PI (1-18:0, 2-16:1) ceramide-3 (C24)) (EC 2.-.-.-), encoded by KEI1 and AUR1.
- ceramide-3 (C24) [Golgi] + 1-phosphatidyl-1D-myo-inositol (1-18:1, 2-16:1) [Golgi membrane] -> inositol-P-ceramide C (C24) [Golgi] + diglyceride (1-18:1, 2-16:1) [Golgi membrane]. IPC synthase (PI (1-18:1, 2-16:1) ceramide-3 (C24)) (EC 2.-.-.-), encoded by KEI1 and AUR1.
- ceramide-3 (C24) [Golgi] + 1-phosphatidyl-1D-myo-inositol (1-16:0, 2-18:1) [Golgi membrane] -> inositol-P-ceramide C (C24) [Golgi] + diglyceride (1-16:0, 2-18:1) [Golgi membrane]. IPC synthase (PI (1-16:0, 2-18:1) ceramide-3 (C24)) (EC 2.-.-.-), encoded by KEI1 and AUR1.
- ceramide-3 (C24) [Golgi] + 1-phosphatidyl-1D-myo-inositol (1-16:1, 2-18:1) [Golgi membrane] -> inositol-P-ceramide C (C24) [Golgi] + diglyceride (1-16:1, 2-18:1) [Golgi membrane]. IPC synthase (PI (1-16:1, 2-18:1) ceramide-3 (C24)) (EC 2.-.-.-), encoded by KEI1 and AUR1.
- ceramide-3 (C24) [Golgi] + 1-phosphatidyl-1D-myo-inositol (1-18:0, 2-18:1) [Golgi membrane] -> inositol-P-ceramide C (C24) [Golgi] + diglyceride (1-18:0, 2-18:1) [Golgi membrane]. IPC synthase (PI (1-18:0, 2-18:1) ceramide-3 (C24)) (EC 2.-.-.-), encoded by KEI1 and AUR1.
- ceramide-3 (C24) [Golgi] + 1-phosphatidyl-1D-myo-inositol (1-18:1, 2-18:1) [Golgi membrane] -> inositol-P-ceramide C (C24) [Golgi] + diglyceride (1-18:1, 2-18:1) [Golgi membrane]. IPC synthase (PI (1-18:1, 2-18:1) ceramide-3 (C24)) (EC 2.-.-.-), encoded by KEI1 and AUR1.
- ceramide-3 (C24) [Golgi] -> 0.684141 ceramide backbone [Golgi] + 0.284483 C18:0 chain [cytoplasm] + 0.368644 C24:0 chain [cytoplasm]. ceramide-3 (C24) [Golgi] SLIME rxn, no gene assigned.
- ceramide-3 (C24) [Golgi] -> ceramide-3 (C24) [endoplasmic reticulum]. ceramide-3 (Phytosphingosine:n-C24:0OH) transport (reversible), no gene assigned.
- ceramide-3 (C24) [endoplasmic reticulum] + H+ [endoplasmic reticulum] + NADPH [endoplasmic reticulum] + oxygen [endoplasmic reticulum] + 7.5689e-05 prot_W0T7X4 [cytoplasm] -> ceramide-4 (C24) [endoplasmic reticulum] + H2O [endoplasmic reticulum] + NADP(+) [endoplasmic reticulum]. ceramide-4 synthase (24C) (No1), encoded by SCS7.
- ceramide-4 (C24) [endoplasmic reticulum] -> ceramide-4 (C24) [Golgi]. ceramide transport (reversible), no gene assigned.
- ceramide-4 (C24) [Golgi] + 1-phosphatidyl-1D-myo-inositol (1-16:0, 2-16:1) [Golgi membrane] -> inositol-P-ceramide D (C24) [Golgi] + diglyceride (1-16:0, 2-16:1) [Golgi membrane]. IPC synthase (PI (1-16:0, 2-16:1) ceramide-4 (C24)) (EC 2.-.-.-), encoded by KEI1 and AUR1.
- inositol-P-ceramide D (C24) [Golgi] -> 0.942262 inositol-P-ceramide backbone [Golgi] + 0.284483 C18:0 chain [cytoplasm] + 0.368644 C24:0 chain [cytoplasm]. inositol-P-ceramide D (C24) [Golgi] SLIME rxn, no gene assigned.
- inositol-P-ceramide D (C24) [Golgi] -> inositol-P-ceramide D (C24) [endoplasmic reticulum]. IPC transport, no gene assigned.
- inositol-P-ceramide D (C24) [endoplasmic reticulum] -> inositol-P-ceramide D (C24) [Golgi]. IPC transport (reversible), no gene assigned.
- ceramide-4 (C24) [Golgi] + 1-phosphatidyl-1D-myo-inositol (1-16:1, 2-16:1) [Golgi membrane] -> inositol-P-ceramide D (C24) [Golgi] + diglyceride (1-16:1, 2-16:1) [Golgi membrane]. IPC synthase (PI (1-16:1, 2-16:1) ceramide-4 (C24)) (EC 2.-.-.-), encoded by KEI1 and AUR1.
- ceramide-4 (C24) [Golgi] + 1-phosphatidyl-1D-myo-inositol (1-18:0, 2-16:1) [Golgi membrane] -> inositol-P-ceramide D (C24) [Golgi] + diglyceride (1-18:0, 2-16:1) [Golgi membrane]. IPC synthase (PI (1-18:0, 2-16:1) ceramide-4 (C24)) (EC 2.-.-.-), encoded by KEI1 and AUR1.
- ceramide-4 (C24) [Golgi] + 1-phosphatidyl-1D-myo-inositol (1-18:1, 2-16:1) [Golgi membrane] -> inositol-P-ceramide D (C24) [Golgi] + diglyceride (1-18:1, 2-16:1) [Golgi membrane]. IPC synthase (PI (1-18:1, 2-16:1) ceramide-4 (C24)) (EC 2.-.-.-), encoded by KEI1 and AUR1.
- ceramide-4 (C24) [Golgi] + 1-phosphatidyl-1D-myo-inositol (1-16:0, 2-18:1) [Golgi membrane] -> inositol-P-ceramide D (C24) [Golgi] + diglyceride (1-16:0, 2-18:1) [Golgi membrane]. IPC synthase (PI (1-16:0, 2-18:1) ceramide-4 (C24)) (EC 2.-.-.-), encoded by KEI1 and AUR1.
- ceramide-4 (C24) [Golgi] + 1-phosphatidyl-1D-myo-inositol (1-16:1, 2-18:1) [Golgi membrane] -> inositol-P-ceramide D (C24) [Golgi] + diglyceride (1-16:1, 2-18:1) [Golgi membrane]. IPC synthase (PI (1-16:1, 2-18:1) ceramide-4 (C24)) (EC 2.-.-.-), encoded by KEI1 and AUR1.
- ceramide-4 (C24) [Golgi] + 1-phosphatidyl-1D-myo-inositol (1-18:0, 2-18:1) [Golgi membrane] -> inositol-P-ceramide D (C24) [Golgi] + diglyceride (1-18:0, 2-18:1) [Golgi membrane]. IPC synthase (PI (1-18:0, 2-18:1) ceramide-4 (C24)) (EC 2.-.-.-), encoded by KEI1 and AUR1.
- ceramide-4 (C24) [Golgi] + 1-phosphatidyl-1D-myo-inositol (1-18:1, 2-18:1) [Golgi membrane] -> inositol-P-ceramide D (C24) [Golgi] + diglyceride (1-18:1, 2-18:1) [Golgi membrane]. IPC synthase (PI (1-18:1, 2-18:1) ceramide-4 (C24)) (EC 2.-.-.-), encoded by KEI1 and AUR1.
- ceramide-4 (C24) [Golgi] -> ceramide-4 (C24) [endoplasmic reticulum]. ceramide transport, no gene assigned.
- ceramide-4 (C24) [Golgi] -> 0.70014 ceramide backbone [Golgi] + 0.284483 C18:0 chain [cytoplasm] + 0.368644 C24:0 chain [cytoplasm]. ceramide-4 (C24) [Golgi] SLIME rxn, no gene assigned.
- ceramide-2 (C26) [endoplasmic reticulum] + H+ [endoplasmic reticulum] + NADPH [endoplasmic reticulum] + oxygen [endoplasmic reticulum] + 7.5689e-05 prot_W0T7X4 [cytoplasm] -> ceramide-3 (C26) [endoplasmic reticulum] + H2O [endoplasmic reticulum] + NADP(+) [endoplasmic reticulum]. ceramide-3 synthase (26C) (No1), encoded by SCS7.
- ceramide-3 (C26) [endoplasmic reticulum] -> ceramide-3 (C26) [Golgi]. ceramide-3 (Phytosphingosine:n-C26:0OH) transport, no gene assigned.
- ceramide-3 (C26) [Golgi] + 1-phosphatidyl-1D-myo-inositol (1-16:0, 2-16:1) [Golgi membrane] -> inositol-P-ceramide C (C26) [Golgi] + diglyceride (1-16:0, 2-16:1) [Golgi membrane]. IPC synthase (PI (1-16:0, 2-16:1) ceramide-3 (C26)) (EC 2.-.-.-), encoded by KEI1 and AUR1.
- inositol-P-ceramide C (C26) [Golgi] -> 0.954317 inositol-P-ceramide backbone [Golgi] + 0.284483 C18:0 chain [cytoplasm] + 0.396698 C26:0 chain [cytoplasm]. inositol-P-ceramide C (C26) [Golgi] SLIME rxn, no gene assigned.
- inositol-P-ceramide C (C26) [Golgi] -> inositol-P-ceramide C (C26) [endoplasmic reticulum]. IPC transport, no gene assigned.
- inositol-P-ceramide C (C26) [endoplasmic reticulum] -> inositol-P-ceramide C (C26) [Golgi]. IPC transport (reversible), no gene assigned.
- ceramide-3 (C26) [Golgi] + 1-phosphatidyl-1D-myo-inositol (1-16:1, 2-16:1) [Golgi membrane] -> inositol-P-ceramide C (C26) [Golgi] + diglyceride (1-16:1, 2-16:1) [Golgi membrane]. IPC synthase (PI (1-16:1, 2-16:1) ceramide-3 (C26)) (EC 2.-.-.-), encoded by KEI1 and AUR1.
- ceramide-3 (C26) [Golgi] + 1-phosphatidyl-1D-myo-inositol (1-18:0, 2-16:1) [Golgi membrane] -> inositol-P-ceramide C (C26) [Golgi] + diglyceride (1-18:0, 2-16:1) [Golgi membrane]. IPC synthase (PI (1-18:0, 2-16:1) ceramide-3 (C26)) (EC 2.-.-.-), encoded by KEI1 and AUR1.
- ceramide-3 (C26) [Golgi] + 1-phosphatidyl-1D-myo-inositol (1-18:1, 2-16:1) [Golgi membrane] -> inositol-P-ceramide C (C26) [Golgi] + diglyceride (1-18:1, 2-16:1) [Golgi membrane]. IPC synthase (PI (1-18:1, 2-16:1) ceramide-3 (C26)) (EC 2.-.-.-), encoded by KEI1 and AUR1.
- ceramide-3 (C26) [Golgi] + 1-phosphatidyl-1D-myo-inositol (1-16:0, 2-18:1) [Golgi membrane] -> inositol-P-ceramide C (C26) [Golgi] + diglyceride (1-16:0, 2-18:1) [Golgi membrane]. IPC synthase (PI (1-16:0, 2-18:1) ceramide-3 (C26)) (EC 2.-.-.-), encoded by KEI1 and AUR1.
- ceramide-3 (C26) [Golgi] + 1-phosphatidyl-1D-myo-inositol (1-16:1, 2-18:1) [Golgi membrane] -> inositol-P-ceramide C (C26) [Golgi] + diglyceride (1-16:1, 2-18:1) [Golgi membrane]. IPC synthase (PI (1-16:1, 2-18:1) ceramide-3 (C26)) (EC 2.-.-.-), encoded by KEI1 and AUR1.
- ceramide-3 (C26) [Golgi] + 1-phosphatidyl-1D-myo-inositol (1-18:0, 2-18:1) [Golgi membrane] -> inositol-P-ceramide C (C26) [Golgi] + diglyceride (1-18:0, 2-18:1) [Golgi membrane]. IPC synthase (PI (1-18:0, 2-18:1) ceramide-3 (C26)) (EC 2.-.-.-), encoded by KEI1 and AUR1.
- ceramide-3 (C26) [Golgi] + 1-phosphatidyl-1D-myo-inositol (1-18:1, 2-18:1) [Golgi membrane] -> inositol-P-ceramide C (C26) [Golgi] + diglyceride (1-18:1, 2-18:1) [Golgi membrane]. IPC synthase (PI (1-18:1, 2-18:1) ceramide-3 (C26)) (EC 2.-.-.-), encoded by KEI1 and AUR1.
- ceramide-3 (C26) [Golgi] -> 0.712194 ceramide backbone [Golgi] + 0.284483 C18:0 chain [cytoplasm] + 0.396698 C26:0 chain [cytoplasm]. ceramide-3 (C26) [Golgi] SLIME rxn, no gene assigned.
- ceramide-3 (C26) [Golgi] -> ceramide-3 (C26) [endoplasmic reticulum]. ceramide-3 (Phytosphingosine:n-C26:0OH) transport (reversible), no gene assigned.
- ceramide-3 (C26) [endoplasmic reticulum] + H+ [endoplasmic reticulum] + NADPH [endoplasmic reticulum] + oxygen [endoplasmic reticulum] + 7.5689e-05 prot_W0T7X4 [cytoplasm] -> ceramide-4 (C26) [endoplasmic reticulum] + H2O [endoplasmic reticulum] + NADP(+) [endoplasmic reticulum]. ceramide-4 synthase (26C) (No1), encoded by SCS7.
- ceramide-4 (C26) [endoplasmic reticulum] -> ceramide-4 (C26) [Golgi]. ceramide transport (reversible), no gene assigned.
- ceramide-4 (C26) [Golgi] + 1-phosphatidyl-1D-myo-inositol (1-16:0, 2-16:1) [Golgi membrane] -> inositol-P-ceramide D (C26) [Golgi] + diglyceride (1-16:0, 2-16:1) [Golgi membrane]. IPC synthase (PI (1-16:0, 2-16:1) ceramide-4 (C26)) (EC 2.-.-.-), encoded by KEI1 and AUR1.
- inositol-P-ceramide D (C26) [Golgi] -> 0.970316 inositol-P-ceramide backbone [Golgi] + 0.284483 C18:0 chain [cytoplasm] + 0.396698 C26:0 chain [cytoplasm]. inositol-P-ceramide D (C26) [Golgi] SLIME rxn, no gene assigned.
- inositol-P-ceramide D (C26) [Golgi] -> inositol-P-ceramide D (C26) [endoplasmic reticulum]. IPC transport, no gene assigned.
- inositol-P-ceramide D (C26) [endoplasmic reticulum] -> inositol-P-ceramide D (C26) [Golgi]. IPC transport (reversible), no gene assigned.
- ceramide-4 (C26) [Golgi] + 1-phosphatidyl-1D-myo-inositol (1-16:1, 2-16:1) [Golgi membrane] -> inositol-P-ceramide D (C26) [Golgi] + diglyceride (1-16:1, 2-16:1) [Golgi membrane]. IPC synthase (PI (1-16:1, 2-16:1) ceramide-4 (C26)) (EC 2.-.-.-), encoded by KEI1 and AUR1.
- ceramide-4 (C26) [Golgi] + 1-phosphatidyl-1D-myo-inositol (1-18:0, 2-16:1) [Golgi membrane] -> inositol-P-ceramide D (C26) [Golgi] + diglyceride (1-18:0, 2-16:1) [Golgi membrane]. IPC synthase (PI (1-18:0, 2-16:1) ceramide-4 (C26)) (EC 2.-.-.-), encoded by KEI1 and AUR1.
- ceramide-4 (C26) [Golgi] + 1-phosphatidyl-1D-myo-inositol (1-18:1, 2-16:1) [Golgi membrane] -> inositol-P-ceramide D (C26) [Golgi] + diglyceride (1-18:1, 2-16:1) [Golgi membrane]. IPC synthase (PI (1-18:1, 2-16:1) ceramide-4 (C26)) (EC 2.-.-.-), encoded by KEI1 and AUR1.
- ceramide-4 (C26) [Golgi] + 1-phosphatidyl-1D-myo-inositol (1-16:0, 2-18:1) [Golgi membrane] -> inositol-P-ceramide D (C26) [Golgi] + diglyceride (1-16:0, 2-18:1) [Golgi membrane]. IPC synthase (PI (1-16:0, 2-18:1) ceramide-4 (C26)) (EC 2.-.-.-), encoded by KEI1 and AUR1.
- ceramide-4 (C26) [Golgi] + 1-phosphatidyl-1D-myo-inositol (1-16:1, 2-18:1) [Golgi membrane] -> inositol-P-ceramide D (C26) [Golgi] + diglyceride (1-16:1, 2-18:1) [Golgi membrane]. IPC synthase (PI (1-16:1, 2-18:1) ceramide-4 (C26)) (EC 2.-.-.-), encoded by KEI1 and AUR1.
- ceramide-4 (C26) [Golgi] + 1-phosphatidyl-1D-myo-inositol (1-18:0, 2-18:1) [Golgi membrane] -> inositol-P-ceramide D (C26) [Golgi] + diglyceride (1-18:0, 2-18:1) [Golgi membrane]. IPC synthase (PI (1-18:0, 2-18:1) ceramide-4 (C26)) (EC 2.-.-.-), encoded by KEI1 and AUR1.
- ceramide-4 (C26) [Golgi] + 1-phosphatidyl-1D-myo-inositol (1-18:1, 2-18:1) [Golgi membrane] -> inositol-P-ceramide D (C26) [Golgi] + diglyceride (1-18:1, 2-18:1) [Golgi membrane]. IPC synthase (PI (1-18:1, 2-18:1) ceramide-4 (C26)) (EC 2.-.-.-), encoded by KEI1 and AUR1.
- ceramide-4 (C26) [Golgi] -> ceramide-4 (C26) [endoplasmic reticulum]. ceramide transport, no gene assigned.
- ceramide-4 (C26) [Golgi] -> 0.728194 ceramide backbone [Golgi] + 0.284483 C18:0 chain [cytoplasm] + 0.396698 C26:0 chain [cytoplasm]. ceramide-4 (C26) [Golgi] SLIME rxn, no gene assigned.
- 38.4699 prot_pool -> prot_W0T7Y2 in the cytoplasm. draw_prot_W0T7Y2, encoded by MEU1.
- 76.7547 prot_pool -> prot_W0T800 in the cytoplasm. draw_prot_W0T800, encoded by NCP1.
- 32.6309 prot_pool -> prot_W0T804 in the cytoplasm. draw_prot_W0T804, encoded by MCR1.
- pmet_r_4197 [mitochondrion] + 2.5253e-07 prot_W0T804 [cytoplasm] -> H+ [mitochondrion] + NAD [mitochondrion] + 2 Ferrocytochrome b5 [mitochondrion]. NADH-cytochrome b5 reductase 1 (EC 1.6.2.2) (Microsomal cytochrome b reductase) (P35) (No2), encoded by MCR1.
- H+ + NAD + 2 Ferrocytochrome b5 -> pmet_r_4197_REV in the mitochondrion. NADH-cytochrome b5 reductase 1 (EC 1.6.2.2) (Microsomal cytochrome b reductase) (P35) (reversible) (arm), encoded by CBR1 or MCR1 or PGA3.
- 9.2593e-07 prot_W0TBI6 [cytoplasm] + pmet_r_4197_REV [mitochondrion] -> NADH [mitochondrion] + 2 Ferricytochrome b5 [mitochondrion]. NADH-cytochrome b5 reductase 1 (EC 1.6.2.2) (Microsomal cytochrome b reductase) (P35) (reversible) (No1), encoded by CBR1.
- NADH + 2 Ferricytochrome b5 -> pmet_r_4197 in the mitochondrion. NADH-cytochrome b5 reductase 1 (EC 1.6.2.2) (Microsomal cytochrome b reductase) (P35) (arm), encoded by CBR1 or MCR1 or PGA3.
- 2.5253e-07 prot_W0TBI6 [cytoplasm] + pmet_r_4197 [mitochondrion] -> H+ [mitochondrion] + NAD [mitochondrion] + 2 Ferrocytochrome b5 [mitochondrion]. NADH-cytochrome b5 reductase 1 (EC 1.6.2.2) (Microsomal cytochrome b reductase) (P35) (No1), encoded by CBR1.
- 2.5253e-07 prot_W0TFF3 [cytoplasm] + pmet_r_4197 [mitochondrion] -> H+ [mitochondrion] + NAD [mitochondrion] + 2 Ferrocytochrome b5 [mitochondrion]. NADH-cytochrome b5 reductase 1 (EC 1.6.2.2) (Microsomal cytochrome b reductase) (P35) (No3), encoded by PGA3.
- 9.2593e-07 prot_W0T804 [cytoplasm] + pmet_r_4197_REV [mitochondrion] -> NADH [mitochondrion] + 2 Ferricytochrome b5 [mitochondrion]. NADH-cytochrome b5 reductase 1 (EC 1.6.2.2) (Microsomal cytochrome b reductase) (P35) (reversible) (No2), encoded by MCR1.
- 9.2593e-07 prot_W0TFF3 [cytoplasm] + pmet_r_4197_REV [mitochondrion] -> NADH [mitochondrion] + 2 Ferricytochrome b5 [mitochondrion]. NADH-cytochrome b5 reductase 1 (EC 1.6.2.2) (Microsomal cytochrome b reductase) (P35) (reversible) (No3), encoded by PGA3.
- 38.628 prot_pool -> prot_W0T818 in the cytoplasm. draw_prot_W0T818, encoded by LEU2.
- 50.9175 prot_pool -> prot_W0T830 in the cytoplasm. draw_prot_W0T830, encoded by SER33.
- 25.3874 prot_pool -> prot_W0T871 in the cytoplasm. draw_prot_W0T871, encoded by SOD2.
- 2 H+ [mitochondrion] + 2 superoxide [mitochondrion] + 4.9157e-07 prot_W0T871 [cytoplasm] -> hydrogen peroxide [mitochondrion] + oxygen [mitochondrion]. superoxide:superoxide oxidoreductase (No1), encoded by SOD2.
- hydrogen peroxide [mitochondrion] + oxygen [mitochondrion] + 4.9157e-07 prot_W0T871 [cytoplasm] -> 2 H+ [mitochondrion] + 2 superoxide [mitochondrion]. superoxide:superoxide oxidoreductase (reversible) (No1), encoded by SOD2.
- 18.6341 prot_pool -> prot_W0T878 in the cytoplasm. draw_prot_W0T878, encoded by YAH1.
- pmet_r_0043 + 5.4897e-06 prot_W0T878 -> 3-hexaprenyl-4,5-dihydroxybenzoic acid in the cytoplasm. 3-hexaprenyl-4,5-dihydroxybenzoate hydroxylase (No1), encoded by YAH1.
- 3-hexaprenyl-4,5-dihydroxybenzoic acid [cytoplasm] -> 3-hexaprenyl-4,5-dihydroxybenzoic acid [mitochondrion]. 3-hexaprenyl-4,5-dihydroxybenzoate transport, no gene assigned.
- 3-hexaprenyl-4,5-dihydroxybenzoic acid [mitochondrion] -> 3-hexaprenyl-4,5-dihydroxybenzoic acid [cytoplasm]. 3-hexaprenyl-4,5-dihydroxybenzoate transport (reversible), no gene assigned.
- 33.4992 prot_pool -> prot_W0T883 in the cytoplasm. draw_prot_W0T883, encoded by LSC1.
- 75.8786 prot_pool -> prot_W0T899 in the cytoplasm. draw_prot_W0T899, encoded by LYS4.
- 34.5177 prot_pool -> prot_W0T8A7 in the cytoplasm. draw_prot_W0T8A7, encoded by TRR2.
- 62.3082 prot_pool -> prot_W0T8A8 in the cytoplasm. draw_prot_W0T8A8, encoded by ADE2.
- 80.2516 prot_pool -> prot_W0T8A9 in the cytoplasm. draw_prot_W0T8A9, encoded by GSY1.
- 54.1611 prot_pool -> prot_W0T8B4 in the cytoplasm. draw_prot_W0T8B4, encoded by ARH1.
- pmet_r_0043 + 5.4897e-06 prot_W0T8B4 -> 3-hexaprenyl-4,5-dihydroxybenzoic acid in the cytoplasm. 3-hexaprenyl-4,5-dihydroxybenzoate hydroxylase (No2), encoded by ARH1.
- 42.4858 prot_pool -> prot_W0T8B6 in the cytoplasm. draw_prot_W0T8B6, encoded by SPE2.
- 32.0596 prot_pool -> prot_W0T8B8 in the cytoplasm. draw_prot_W0T8B8, encoded by CAT5.
- 33.9753 prot_pool -> prot_W0T8C0 in the cytoplasm. draw_prot_W0T8C0, encoded by YMR099C.
- alpha-D-Glucose 6-phosphate + 1.4245e-07 prot_W0T8C0 -> beta-D-Glucose 6-phosphate in the cytoplasm. alpha-D-Glucose 6-phosphate ketol-isomerase (No1), encoded by YMR099C.
- beta-D-Glucose 6-phosphate + 6.2282e-07 prot_W0T8C0 -> alpha-D-Glucose 6-phosphate in the cytoplasm. alpha-D-Glucose 6-phosphate ketol-isomerase (reversible) (No1), encoded by YMR099C.
- 78.6064 prot_pool -> prot_W0T8F1 in the cytoplasm. draw_prot_W0T8F1, encoded by ACS1.
- 43.7495 prot_pool -> prot_W0T8G0 in the cytoplasm. draw_prot_W0T8G0, encoded by SUA5.
- 40.3004 prot_pool -> prot_W0T8G3 in the cytoplasm. draw_prot_W0T8G3, encoded by AAH1.
- 28.1805 prot_pool -> prot_W0T8J9 in the cytoplasm. draw_prot_W0T8J9, encoded by STE14.
- 51.5778 prot_pool -> prot_W0T8K0 in the cytoplasm. draw_prot_W0T8K0, encoded by GLR1.
- 53.5538 prot_pool -> prot_W0T8L0 in the cytoplasm. draw_prot_W0T8L0, encoded by MSY1.
- 49.1929 prot_pool -> prot_W0T8N1 in the cytoplasm. draw_prot_W0T8N1, encoded by SAH1.
- 48.1679 prot_pool -> prot_W0T8N2 in the cytoplasm. draw_prot_W0T8N2, encoded by W0T8N2_KLUMD.
- (S)-dihydroorotate [cytoplasm] + ubiquinone-6 [mitochondrion] + 3.23e-06 prot_W0T8N2 [cytoplasm] -> orotate [cytoplasm] + ubiquinol-6 [mitochondrion]. "dihydroorotate dehydrogenase, type 2" (No1), encoded by W0T8N2_KLUMD.